AGORA2 Klebsiella michiganensis FDAARGOS 66: Inositol phosphate metabolism
Organism: Klebsiella michiganensis FDAARGOS 66
10 reactions and 10 genes.
Reactions are grouped by the subsystem they have in other AGORA2 strains.

reaction | equation | compartment | EC | gene rule | PMID
Myo-Inositol 1-Phosphatase | H2O + 1D-myo-inositol 1-phosphate(2-) -> myo-inositol + phosphate | cytoplasm | 3.1.3.25 | Klebsiella_michiganensis_FDAARGOS_66__.RAST.CDS.6360 or Klebsiella_michiganensis_FDAARGOS_66__.RAST.CDS.3592 | -
inositol 2 dehydrogenase | myo-inositol + NAD+ -> 2-Inosose + H+ + NADH | cytoplasm | 1.1.1.18 | Klebsiella_michiganensis_FDAARGOS_66__.RAST.CDS.3437 or Klebsiella_michiganensis_FDAARGOS_66__.RAST.CDS.5822 or Klebsiella_michiganensis_FDAARGOS_66__.RAST.CDS.3436 | -
2-Inosose dehydratase | 2-Inosose -> D-2,3-Diketo 4-deoxy-epi-inositol + H2O | cytoplasm | 4.2.1.44 | Klebsiella_michiganensis_FDAARGOS_66__.RAST.CDS.4911 or Klebsiella_michiganensis_FDAARGOS_66__.RAST.CDS.2497 | -
D-2,3-Diketo 4-deoxy-epi-inositol dehydratase | D-2,3-Diketo 4-deoxy-epi-inositol + H2O -> 2-deoxy-5-keto-D-gluconic acid + H+ | cytoplasm | 3.7.1 | Klebsiella_michiganensis_FDAARGOS_66__.RAST.CDS.2494 | -
5-deoxy-glucuronate isomerase (EC 5.3.1.-) | 5-Deoxy glucuronic acid <-> 2-deoxy-5-keto-D-gluconic acid | cytoplasm | 5.3.1.30 | Klebsiella_michiganensis_FDAARGOS_66__.RAST.CDS.2490 | -
2-Deoxy-5-Keto-D-gluconate kinase | ATP + 2-deoxy-5-keto-D-gluconic acid -> ADP + 6-phosphonato-5-dehydro-2-deoxy-D-gluconate(3-) + H+ | cytoplasm | 2.7.1.92 | Klebsiella_michiganensis_FDAARGOS_66__.RAST.CDS.2493 and Klebsiella_michiganensis_FDAARGOS_66__.RAST.CDS.2490 | -
2-Deoxy-5-keto-D-gluconate 6-phosphate aldolase | 6-phosphonato-5-dehydro-2-deoxy-D-gluconate(3-) -> Dihydroxyacetone phosphate + 3-oxopropanoate | cytoplasm | 4.1.2.29 | - | -
D-2,3-Dikety 4-deoxy-epi-inisitol dehydratase | D-2,3-Diketo 4-deoxy-epi-inositol + H2O -> 5-Deoxy glucuronic acid + H+ | cytoplasm | 3.7.1.22 | Klebsiella_michiganensis_FDAARGOS_66__.RAST.CDS.2494 | -
Myo-Inositol 3-Phosphatase | H2O + 1D-myo-inositol 3-phosphate(2-) -> myo-inositol + phosphate | cytoplasm | 3.1.3.25 | Klebsiella_michiganensis_FDAARGOS_66__.RAST.CDS.3592 or Klebsiella_michiganensis_FDAARGOS_66__.RAST.CDS.6360 | -
Myo-Inositol 4-Phosphatase | H2O + 1D-myo-inositol 4-phosphate(2-) -> myo-inositol + phosphate | cytoplasm | 3.1.3.25 | Klebsiella_michiganensis_FDAARGOS_66__.RAST.CDS.6360 or Klebsiella_michiganensis_FDAARGOS_66__.RAST.CDS.3592 | -